EMBL GEMs Streptomyces rimosus subsp rimosus NRRL ISP 5260: Propanoate metabolism
Organism: Streptomyces rimosus subsp rimosus NRRL ISP 5260
3 reactions and 8 genes.
The model file names no subsystems; reactions are grouped by the subsystem or pathway that their identifiers have in BiGG, VMH, KEGG or MetaCyc, so a group may be only a fragment of its pathway.

1. Acetyl-CoA synthase (propionate) (ACS2), EC 6.2.1.17
   ATP + CoA + Propionate (n-C3:0) -> AMP + Propanoyl-CoA + Diphosphate  (cytosol)
   Genes: WP_003981521.1 or WP_030181505.1 or WP_078586871.1

2. Propionyl-CoA carboxylase (PPCOAC), EC 6.4.1.3
   ATP + Bicarbonate + Propanoyl-CoA -> ADP + H+ + (S)-Methylmalonyl-CoA + Phosphate  (cytosol)
   Genes: (WP_003981883.1 and WP_003981884.1) or (WP_003981883.1 and WP_003981913.1) or (WP_003981884.1 and WP_030182850.1)

3. (S)-Methylmalonate semialdehyde:NAD+ oxidoreductase (CoA-propanoylating) (MMTSAO), EC 1.2.1.27
   CoA + NAD+ + (S)-Methylmalonate semialdehyde -> CO2 + NADH + Propanoyl-CoA  (cytosol)
   Genes: WP_003980118.1

Genes: WP_003981521.1, WP_030181505.1, WP_078586871.1, WP_003980118.1, WP_003981883.1, WP_003981884.1, WP_003981913.1, WP_030182850.1